# Amino acid metabolism > degradation > branched-chain amino acid > leucine > methylcrotonoyl-CoA carboxylase heterodimer > subunit alpha

Organism: Brassica napus
Source: MapMan bin assignment (PLAZA 5.0)

Genes assigned to this bin (2):
- C08p52920
- A09p68350

Identifier: 4.2.7.5.1.1
Parent bin: Amino acid metabolism > degradation > branched-chain amino acid > leucine > methylcrotonoyl-CoA carboxylase heterodimer
